# Folate transport and metabolism - Methylobacterium fujisawaense
KEGG pathway mfuj04981
Organism: Methylobacterium fujisawaense (Prokaryotes > Bacteria > Alphaproteobacteria > Methylobacterium)
The steps and any description are KEGG's general ones. This genome's genes are matched to them by orthology.
Only part of this genome's gene assignments is listed here.
Class: Organismal Systems > Digestive system

Genes:
metH (ABC766_29220): 5-methyltetrahydrofolate--homocysteine methyltransferase [K00548; EC 2.1.1.13]
glyA (ABC766_19585): glycine hydroxymethyltransferase [K00600; EC 2.1.2.1]
